# Riboflavin metabolism - Planktothrix agardhii
KEGG pathway pagh00740
Organism: Planktothrix agardhii (Prokaryotes > Bacteria > Cyanobacteriota > Planktothrix)
The steps and any description are KEGG's general ones. This genome's genes are matched to them by orthology.
Class: Metabolism > Metabolism of cofactors and vitamins

Riboflavin biosynthesis, plants and bacteria, GTP => riboflavin/FMN/FAD (module M00125, partly present)
(1) GTP => 2,5-Diamino-6-(5-phospho-D-ribosylamino)pyrimidin-4(3H)-one. GTP + 4 H2O <=> Formate + 2,5-Diamino-6-(5-phospho-D-ribosylamino)pyrimidin-4(3H)-one + 2 Orthophosphate (R00425, EC 3.5.4.25). Catalysed by 3,4-dihydroxy 2-butanone 4-phosphate synthase / GTP cyclohydrolase II: ribA (NIES204_27200).
(2) 2,5-Diamino-6-(5-phospho-D-ribosylamino)pyrimidin-4(3H)-one => 5-Amino-6-(5'-phosphoribosylamino)uracil. 2,5-Diamino-6-(5-phospho-D-ribosylamino)pyrimidin-4(3H)-one + H2O <=> 5-Amino-6-(5'-phosphoribosylamino)uracil + Ammonia (R03459, EC 3.5.4.26). Catalysed by diaminohydroxyphosphoribosylaminopyrimidine deaminase / 5-amino-6-(5-phosphoribosylamino)uracil reductase: ribD (NIES204_08740).
(3) 5-Amino-6-(5'-phosphoribosylamino)uracil => 5-Amino-6-(5'-phospho-D-ribitylamino)uracil. 5-Amino-6-(5'-phospho-D-ribitylamino)uracil + NADP+ <=> 5-Amino-6-(5'-phosphoribosylamino)uracil + NADPH + H+ (R03458, EC 1.1.1.193). Catalysed by diaminohydroxyphosphoribosylaminopyrimidine deaminase / 5-amino-6-(5-phosphoribosylamino)uracil reductase: ribD.
(4) 5-Amino-6-(5'-phospho-D-ribitylamino)uracil => 5-Amino-6-(1-D-ribitylamino)uracil. Reaction R07280. No gene is listed for this step.
(5) New starting compound: D-Ribulose 5-phosphate => L-3,4-Dihydroxybutan-2-one 4-phosphate. D-Ribulose 5-phosphate <=> L-3,4-Dihydroxybutan-2-one 4-phosphate + Formate (R07281, EC 4.1.99.12). Catalysed by 3,4-dihydroxy 2-butanone 4-phosphate synthase / GTP cyclohydrolase II: ribA.
(6) 5-Amino-6-(1-D-ribitylamino)uracil + L-3,4-Dihydroxybutan-2-one 4-phosphate => 6,7-Dimethyl-8-(D-ribityl)lumazine. 5-Amino-6-(1-D-ribitylamino)uracil + L-3,4-Dihydroxybutan-2-one 4-phosphate <=> 6,7-Dimethyl-8-(D-ribityl)lumazine + 2 H2O + Orthophosphate (R04457, EC 2.5.1.78). Catalysed by 6,7-dimethyl-8-ribityllumazine synthase: NIES204_34520.
(7) 6,7-Dimethyl-8-(D-ribityl)lumazine => Riboflavin. 2 6,7-Dimethyl-8-(D-ribityl)lumazine <=> Riboflavin + 5-Amino-6-(1-D-ribitylamino)uracil (R00066, EC 2.5.1.9). Catalysed by riboflavin synthase: ribE (NIES204_09460).
(8) Riboflavin => FMN. ATP + Riboflavin <=> ADP + FMN (R00549, EC 2.7.1.26). Catalysed by riboflavin kinase / FMN adenylyltransferase: ribF (NIES204_21010).
(9) FMN => FAD. ATP + FMN <=> Diphosphate + FAD (R00161, EC 2.7.7.2). Catalysed by riboflavin kinase / FMN adenylyltransferase: ribF.

Further reactions
- Dimethylallyl phosphate + Reduced FMN => Prenylated FMNH2. Dimethylallyl phosphate + Reduced FMN <=> Prenylated FMNH2 + Orthophosphate (R11225, EC 2.5.1.129). Catalysed by flavin prenyltransferase: NIES204_24770.
- Dimethylallyl diphosphate => Dimethylallyl phosphate. Dimethylallyl diphosphate + H2O <=> Dimethylallyl phosphate + Orthophosphate (R12896, EC 3.6.1.-). Catalysed by ADP-ribose diphosphatase: NIES204_00490.

Compounds on the reference map, across all species
FAD; GTP; FMN; D-Ribulose 5-phosphate; Dimethylallyl diphosphate; Riboflavin; Ribitol; Reduced riboflavin; 5-Amino-6-(5'-phosphoribosylamino)uracil; 2,5-Diamino-6-(5-phospho-D-ribosylamino)pyrimidin-4(3H)-one; FADH2; Prenol; Lumichrome; Reduced FMN; Dimethylbenzimidazole; 6,7-Dimethyl-8-(D-ribityl)lumazine; 5-Amino-6-(5'-phospho-D-ribitylamino)uracil; 5-Amino-6-(1-D-ribitylamino)uracil; 7-Hydroxy-6-methyl-8-ribityllumazine; L-3,4-Dihydroxybutan-2-one 4-phosphate; 2-Amino-5-formylamino-6-(5-phospho-D-ribosylamino)pyrimidin-4(3H)-one; 2,5-Diamino-6-(5-phospho-D-ribitylamino)pyrimidin-4(3H)-one; Dimethylallyl phosphate; Prenylated FMNH2

Related pathways
- Pentose phosphate pathway; Pentose and glucuronate interconversions; Purine metabolism; Porphyrin metabolism; Terpenoid backbone biosynthesis
